Organism: Phenylobacterium soli. Proteins placed by automatic annotation (unreviewed entries).

Sub-pathway: (R)-lactate from methylglyoxal
Step 2 of 2: hydroxyacylglutathione hydrolase (EC 3.1.2.6). Genes: gloB (DJ017_00090, A0A328AE29)
  an S-(2-hydroxyacyl)glutathione + H2O = a 2-hydroxy carboxylate + glutathione + H(+) [RHEA:21864]

Pathway: methylglyoxal degradation (secondary metabolite metabolism) in Phenylobacterium soli.
